A KEGG organism pathway
Organism: Paenibacillus albus (Prokaryotes > Bacteria > Bacilli > Paenibacillus)
The steps and any description are KEGG's general ones. This genome's genes are matched to them by orthology.

## Genes
- EJC50_01810: undecaprenyl/decaprenyl-phosphate alpha-N-acetylglucosaminyl 1-phosphate transferase [K02851; EC 2.7.8.33, 2.7.8.35]
- EJC50_29120: MBOAT family protein [K19294]
- cysE (EJC50_01260): serine O-acetyltransferase [K00640; EC 2.3.1.30]
- EJC50_02015: serine acetyltransferase [K00640; EC 2.3.1.30]

The pathway described above: Exopolysaccharide biosynthesis - Paenibacillus albus
KEGG pathway palb00543
Class: Metabolism > Glycan biosynthesis and metabolism

Extracellular polysaccharides or exopolysaccharides (EPS) are diverse macromolecules synthesized by microorganisms and secreted into the surrounding environment. Major parts of biofilms for bacterial communities are formed by exopolysaccharides, such as colonic acid, alginate, Psl polysaccharide, poly-N-acetyl-glucosamine and vibrio polysaccharide. Other examples of EPSs include amylovoran and stewartan in plant-pathogenic bacteria, as well as industrially used xanthan.
